Galactose metabolism - Glutamicibacter halophytocola
KEGG pathway gar00052
Organism: Glutamicibacter halophytocola (Prokaryotes > Bacteria > Actinomycetota > Glutamicibacter)
Derived from the reference map by orthology, which does not show that the pathway is active here.
Class: Metabolism > Carbohydrate metabolism

Galactose degradation, Leloir pathway, galactose => alpha-D-glucose-1P (module M00632, complete in this genome):
Step 1: D-Galactose <=> alpha-D-Galactose (R10619, EC 5.1.3.3). Catalysed by aldose 1-epimerase: AOZ07_17315.
Step 2: alpha-D-Galactose => alpha-D-Galactose 1-phosphate. ATP + alpha-D-Galactose <=> ADP + alpha-D-Galactose 1-phosphate (R01092, EC 2.7.1.6). Catalysed by galactokinase: AOZ07_17305, AOZ07_17595.
Step 3: alpha-D-Galactose 1-phosphate + UDP-glucose <=> UDP-alpha-D-galactose + D-Glucose 1-phosphate. UDP-glucose + alpha-D-Galactose 1-phosphate <=> D-Glucose 1-phosphate + UDP-alpha-D-galactose (R00955, EC 2.7.7.12). Catalysed by UDPglucose--hexose-1-phosphate uridylyltransferase: AOZ07_17310, AOZ07_17600.
Step 4: UDP-alpha-D-galactose <=> UDP-glucose. UDP-glucose <=> UDP-alpha-D-galactose (R00291, EC 5.1.3.2). Catalysed by UDP-glucose 4-epimerase: AOZ07_17590.

Galactonate degradation, De Ley-Doudoroff pathway, galactonate => glycerate-3P (module M00552, complete in this genome):
Step 1: D-Galactonate => 2-Dehydro-3-deoxy-D-galactonate. D-Galactonate <=> 2-Dehydro-3-deoxy-D-galactonate + H2O (R03033, EC 4.2.1.6). Catalysed by galactonate dehydratase: AOZ07_15925.
Step 2: 2-Dehydro-3-deoxy-D-galactonate => 2-Dehydro-3-deoxy-6-phospho-D-galactonate. ATP + 2-Dehydro-3-deoxy-D-galactonate <=> ADP + 2-Dehydro-3-deoxy-6-phospho-D-galactonate (R03387, EC 2.7.1.58). Catalysed by 2-dehydro-3-deoxygalactonokinase: AOZ07_15935.
Step 3: 2-Dehydro-3-deoxy-6-phospho-D-galactonate => D-Glyceraldehyde 3-phosphate. 2-Dehydro-3-deoxy-6-phospho-D-galactonate <=> Pyruvate + D-Glyceraldehyde 3-phosphate (R01064, EC 4.1.2.21). Catalysed by 2-dehydro-3-deoxyphosphogalactonate aldolase: AOZ07_15930.
Step 4: D-Glyceraldehyde 3-phosphate => 3-Phospho-D-glyceroyl phosphate. D-Glyceraldehyde 3-phosphate + Orthophosphate + NAD+ <=> 3-Phospho-D-glyceroyl phosphate + NADH + H+ (R01061, EC 1.2.1.12). Catalysed by glyceraldehyde 3-phosphate dehydrogenase (phosphorylating): AOZ07_08110, AOZ07_09875.
Step 5: 3-Phospho-D-glyceroyl phosphate => 3-Phospho-D-glycerate. ATP + 3-Phospho-D-glycerate <=> ADP + 3-Phospho-D-glyceroyl phosphate (R01512, EC 2.7.2.3). Catalysed by phosphoglycerate kinase: pgk (AOZ07_09870).

Further reactions:
UDP-alpha-D-galactose <=> UDP-alpha-D-galactofuranose (R00505, EC 5.4.99.9). Catalysed by UDP-galactopyranose mutase: AOZ07_07320.
D-Tagatose 6-phosphate <=> D-Tagatose 1,6-bisphosphate. D-Tagatose 6-phosphate + ATP <=> D-Tagatose 1,6-bisphosphate + ADP (R03236, EC 2.7.1.11). Catalysed by ATP-dependent phosphofructokinase / diphosphate-dependent phosphofructokinase: AOZ07_12230.
D-Tagatose 1,6-bisphosphate <=> Glycerone phosphate + D-Glyceraldehyde 3-phosphate (R01069, EC 4.1.2.40). Catalysed by tagatose 1,6-diphosphate aldolase GatY/KbaY: AOZ07_16405.
D-Galactose <=> D-Tagatose (R13545, EC 5.3.1.4). Catalysed by L-arabinose isomerase: AOZ07_17335.
alpha-D-Glucose <=> alpha-D-Glucose 6-phosphate. ATP + alpha-D-Glucose <=> ADP + alpha-D-Glucose 6-phosphate (R01786, EC 2.7.1.2). Catalysed by glucokinase: AOZ07_17550.
Galactan => D-Galactose. Galactan + H2O <=> D-Galactose + Galactan (R01105, EC 3.2.1.23). Catalysed by beta-galactosidase: AOZ07_17580.
alpha-D-Galactosyl-(1->3)-1D-myo-inositol <=> D-Galactose + myo-Inositol. alpha-D-Galactosyl-(1->3)-1D-myo-inositol + H2O <=> myo-Inositol + D-Galactose (R01194, EC 3.2.1.22). Catalysed by alpha-galactosidase: AOZ07_17505, AOZ07_17610.
Raffinose => Sucrose. Raffinose + H2O <=> D-Galactose + Sucrose (R01103, EC 3.2.1.22). Catalysed by alpha-galactosidase: AOZ07_17505, AOZ07_17610.
Sucrose => D-Glucose + D-Fructose. Sucrose + H2O <=> D-Fructose + D-Glucose (R00801, EC 3.2.1.20, 3.2.1.26). Catalysed by alpha-glucosidase: AOZ07_06825, AOZ07_16910; beta-fructofuranosidase: AOZ07_11835.
Raffinose => Melibiose. Raffinose + H2O <=> Melibiose + D-Fructose (R02410, EC 3.2.1.26). Catalysed by beta-fructofuranosidase: AOZ07_11835.
Melibiose => D-Galactose + D-Glucose. Melibiose + H2O <=> D-Galactose + D-Glucose (R01101, EC 3.2.1.22). Catalysed by alpha-galactosidase: AOZ07_17505, AOZ07_17610.
Stachyose => D-Galactose + Raffinose. Stachyose + H2O <=> Raffinose + D-Galactose (R03634, EC 3.2.1.22). Catalysed by alpha-galactosidase: AOZ07_17505, AOZ07_17610.
Stachyose => D-Gal alpha 1->6D-Gal alpha 1->6D-Glucose. Stachyose + H2O <=> D-Gal alpha 1->6D-Gal alpha 1->6D-Glucose + D-Fructose (R03635, EC 3.2.1.26). Catalysed by beta-fructofuranosidase: AOZ07_11835.
D-Gal alpha 1->6D-Gal alpha 1->6D-Glucose => Melibiose + D-Galactose. D-Gal alpha 1->6D-Gal alpha 1->6D-Glucose + H2O <=> D-Galactose + Melibiose (R05549, EC 3.2.1.22). Catalysed by alpha-galactosidase: AOZ07_17505, AOZ07_17610.
D-Glucose 1-phosphate <=> UDP-glucose. UTP + D-Glucose 1-phosphate <=> Diphosphate + UDP-glucose (R00289, EC 2.7.7.9). Catalysed by UTP--glucose-1-phosphate uridylyltransferase: AOZ07_07505.
D-Glucose 1-phosphate <=> alpha-D-Glucose 6-phosphate (R00959, EC 5.4.2.2). Catalysed by phosphoglucomutase: AOZ07_00335.
3-beta-D-Galactosyl-sn-glycerol <=> Glycerol + D-Galactose. 3-beta-D-Galactosyl-sn-glycerol + H2O <=> D-Galactose + Glycerol (R01104, EC 3.2.1.22). Catalysed by alpha-galactosidase: AOZ07_17505, AOZ07_17610.
Epimelibiose <=> D-Mannose + D-Galactose. Epimelibiose + H2O <=> D-Mannose + D-Galactose (R01329, EC 3.2.1.22). Catalysed by alpha-galactosidase: AOZ07_17505, AOZ07_17610.
Melibiitol <=> D-Sorbitol + D-Galactose. Melibiitol + H2O <=> D-Sorbitol + D-Galactose (R02926, EC 3.2.1.22). Catalysed by alpha-galactosidase: AOZ07_17505, AOZ07_17610.

Modules complete in this genome:
Galactonate degradation, De Ley-Doudoroff pathway, galactonate => glycerate-3P (M00552)
Galactose degradation, Leloir pathway, galactose => alpha-D-glucose-1P (M00632)
UDP-Gal biosynthesis, Gal => UDP-Gal (M00554)
UDP-Galf biosynthesis, UDP-Glc => UDP-Galf (M01004)
